UDP-alpha-D-glucuronate biosynthesis in Xanthomonas hyacinthi

Class: Nucleotide-sugar biosynthesis. Proteins placed by automatic annotation (unreviewed entries).

Sub-pathway: UDP-alpha-D-glucuronate from UDP-alpha-D-glucose
Step 1 of 1: UDP-glucose 6-dehydrogenase (EC 1.1.1.22). Genes: XhyaCFBP1156_03875 (A0A2S7F1V2)
  UDP-alpha-D-glucose + 2 NAD(+) + H2O = UDP-alpha-D-glucuronate + 2 NADH + 3 H(+) [RHEA:23596]
